# Protein translocation > mitochondrion > inner mitochondrion membrane TIM22 insertion system

Organism: Vanilla planifolia
Source: MapMan bin assignment (PLAZA 5.0)

Protein translocation > mitochondrion > inner mitochondrion membrane TIM22 insertion system > component Tim22 (1):
HPP92_003695

Protein translocation > mitochondrion > inner mitochondrion membrane TIM22 insertion system > component Tim8 (1):
HPP92_001283

Protein translocation > mitochondrion > inner mitochondrion membrane TIM22 insertion system > component Tim9 (2):
HPP92_018126 HPP92_018144

Protein translocation > mitochondrion > inner mitochondrion membrane TIM22 insertion system > component Tim10 (2):
HPP92_018179, HPP92_018167

Identifier: 23.2.4
Parent bin: Protein translocation > mitochondrion
Child terms with annotated genes: Protein translocation > mitochondrion > inner mitochondrion membrane TIM22 insertion system > component Tim22 (1); Protein translocation > mitochondrion > inner mitochondrion membrane TIM22 insertion system > component Tim8 (1); Protein translocation > mitochondrion > inner mitochondrion membrane TIM22 insertion system > component Tim9 (2); Protein translocation > mitochondrion > inner mitochondrion membrane TIM22 insertion system > component Tim10 (2)
